4 hydroxyphenylacetate catabolism in Pontibacter chinhatensis LP51
Subsystem of EMBL GEMs Pontibacter chinhatensis LP51, a genome-scale metabolic model of Pontibacter chinhatensis LP51. It holds 5 reactions and 4 genes.
The model file names no subsystems; reactions are grouped by the subsystem or pathway that their identifiers have in BiGG, VMH, KEGG or MetaCyc, so a group may be only a fragment of its pathway.

1. 4 hydroxyphenylacetate 3 monooxygenase FADH2, EC 1.14.14.9
   Flavin adenine dinucleotide reduced + O2 + 4-Hydroxyphenylacetate => Flavin adenine dinucleotide oxidized + H2O + 3-4-Dihydroxyphenylacetate  (cytosol)

2. 3 4 dihydroxyphenylacetate 2 3 dioxygenase, EC 1.13.11.15
   O2 + 3-4-Dihydroxyphenylacetate => H+ + 2-Hydroxy-5-carboxymethylmuconate-Semialdehyde  (cytosol)
   Genes: WP_092100204.1

3. 4 carboxy 2 hydroxymuconate 6 semialdehyde dehydrogenase, EC 1.2.1.60
   H2O + Nicotinamide adenine dinucleotide + 2-Hydroxy-5-carboxymethylmuconate-Semialdehyde => 2 H+ + Nicotinamide adenine dinucleotide - reduced + 5-Carboxymethyl-2-hydroxymuconate  (cytosol)
   Genes: WP_092100575.1

4. 5 carboxymethyl 2 hydroxymuconate delta isomerase, EC 5.3.3.10
   5-Carboxymethyl-2-hydroxymuconate => 5-Carboxy-2-oxohept-3-enedioate  (cytosol)
   Genes: WP_092099785.1

5. 5 carboxy 2 oxohept 3 enedioate decarboxylation
   H+ + 5-Carboxy-2-oxohept-3-enedioate => CO2 + 2-Hydroxyhepta-2-4-dienedioate  (cytosol)
   Genes: WP_092099812.1